vernolate biosynthesis I

Organism: Rosa multiflora
Source: RmultifloraCyc enzyme list, placed on PMN pathways by enzyme name (computationally predicted pathway/genome database)

Identifier: PWY-6014
Synonyms: vernolic acid biosynthesis I
Pathway class: Vernolate Biosynthesis
Linked pathways: a [glycerolipid]-linoleate -> linoleate biosynthesis I (plants)
Evidence in the reference record: computational

Summary (from the reference record of this pathway):
Vernolic acid is an unusual fatty acid containing an epoxy bond. It was found in high concentration in seed oils of the Vernonia sp, Crepis palaestina as well as Euphorbia lagascae (from 60 up to 75%). Epoxy fatty acids are widely used as plastisizers. Divergent classes of enzymes have been reported to catalyze the synthesis of vernolic acid from linoleic acid. In developing seeds of Euphorbia lagascae, the epoxidation reaction can be catalyzed by a cytochrome P450 which acts on linoleic acid bound to phosphatidylcholine [PMID 8489257] as well as on free linoleic acids [PMID 8267615]. A peroxygenase was also reported in this plant to epoxidize free linoleic acid to vernolic acid [PMID 8267615]. In contrast, in Crepis palaestina, a fatty acid desaturase-like enzyme is involved [PMID 9572738].

Reactions in order:
1. a [glycerolipid]-linoleate + 2 ferrocytochrome b5 + dioxygen + 2 H+ => a [glycerolipid]-vernolate + 2 ferricytochrome b5 + H2O (EC 1.14.18; RXN-9703)
   enzyme: linoleate 12-epoxygenase, encoded by RMU_SC0015447.1_G000001, RMU_SC0000084.1_G000043, RMU_SC0005704.1_G000011, RMU_SC0001214.1_G000041, RMU_SC0001493.1_G000014, RMU_SC0028113.1_G000004, RMU_SC0038902.1_G000002, RMU_SC0002832.1_G000017, RMU_CO8295021.1_G000001

Genes (9): RMU_SC0015447.1_G000001, RMU_SC0000084.1_G000043, RMU_SC0005704.1_G000011, RMU_SC0001214.1_G000041, RMU_SC0001493.1_G000014, RMU_SC0028113.1_G000004, RMU_SC0038902.1_G000002, RMU_SC0002832.1_G000017, RMU_CO8295021.1_G000001
